FMN biosynthesis in Halobacillus alkaliphilus

Class: Cofactor biosynthesis. Proteins placed by automatic annotation (unreviewed entries).

Sub-pathway: FMN from riboflavin (ATP route)
Step 1 of 1: riboflavin kinase (EC 2.7.1.26); FAD synthase (EC 2.7.7.2). Genes: SAMN05216353_10695 (A0A1I2KXP0), SAMN05216353_12645 (A0A1I2PNY4)
  riboflavin + ATP = FMN + ADP + H(+) [RHEA:14357]
  FMN + ATP + H(+) = FAD + diphosphate [RHEA:17237]
